Pathway: C5-Branched dibasic acid metabolism - Schlesneria sp. DSM 10557
KEGG pathway schl00660
Organism: Schlesneria sp. DSM 10557 (Prokaryotes > Bacteria > Planctomycetota > Schlesneria)
Genes are placed on KEGG's reference pathway by orthology. The organism may not use every step.
Only part of this genome's gene assignments is listed here.
Class: Metabolism > Carbohydrate metabolism

Isoleucine biosynthesis, pyruvate => 2-oxobutanoate (module M00535, partly present):
(1) Pyruvate => (R)-2-Methylmalate. Reaction R07399.
(2) (R)-2-Methylmalate <=> 2-Methylmaleate. (R)-2-Methylmalate <=> 2-Methylmaleate + H2O (R03896, EC 4.2.1.35). Catalysed by 3-isopropylmalate/(R)-2-methylmalate dehydratase large subunit: leuC (QJS52_01640); 3-isopropylmalate/(R)-2-methylmalate dehydratase small subunit: leuD (QJS52_20340).
(3) 2-Methylmaleate <=> D-erythro-3-Methylmalate. 2-Methylmaleate + H2O <=> D-erythro-3-Methylmalate (R03898, EC 4.2.1.35). Catalysed by 3-isopropylmalate/(R)-2-methylmalate dehydratase large subunit: leuC; 3-isopropylmalate/(R)-2-methylmalate dehydratase small subunit: leuD.
(4) D-erythro-3-Methylmalate <=> 2-Oxobutanoate. 2-Oxobutanoate + CO2 + NADH + H+ <=> D-erythro-3-Methylmalate + NAD+ (R00994, EC 1.1.1.85). Catalysed by 3-isopropylmalate dehydrogenase: leuB (QJS52_07285).

Further reactions:
  Pyruvate => (S)-2-Acetolactate. (S)-2-Acetolactate + CO2 <=> 2 Pyruvate (R00226, EC 2.2.1.6). Catalysed by acetolactate synthase I/II/III large subunit: ilvB (QJS52_16300); acetolactate synthase I/III small subunit: ilvN (QJS52_02155).
  (S)-2-Acetolactate => (R)-Acetoin. (S)-2-Acetolactate <=> (R)-Acetoin + CO2 (R02948, EC 4.1.1.5). Catalysed by acetolactate decarboxylase: budA (QJS52_04385).
  Itaconate <=> Itaconyl-CoA. ATP + Itaconate + CoA <=> ADP + Orthophosphate + Itaconyl-CoA (R02404, EC 6.2.1.5). Catalysed by succinyl-CoA synthetase alpha subunit: sucD (QJS52_11695); succinyl-CoA synthetase beta subunit: sucC (QJS52_11700).
